Pathway: DNA replication - Erythrobacter litoralis DSM 8509
KEGG pathway elq03030
Organism: Erythrobacter litoralis DSM 8509 (Prokaryotes > Bacteria > Alphaproteobacteria > Erythrobacter)
Genes are placed on KEGG's reference pathway by orthology. The organism may not use every step.
Class: Genetic Information Processing > Replication and repair

A complex network of interacting proteins and enzymes is required for DNA replication. Generally, DNA replication follows a multistep enzymatic pathway. At the DNA replication fork, a DNA helicase (DnaB or MCM complex) precedes the DNA synthetic machinery and unwinds the duplex parental DNA in cooperation with the SSB or RPA. On the leading strand, replication occurs continuously in a 5 to 3 direction, whereas on the lagging strand, DNA replication occurs discontinuously by synthesis and joining of short Okazaki fragments. In prokaryotes, the leading strand replication apparatus consists of a DNA polymerase (pol III core), a sliding clamp (beta), and a clamp loader (gamma delta complex). The DNA primase (DnaG) is needed to form RNA primers. Normally, during replication of the lagging-strand DNA template, an RNA primer is removed either by an RNase H or by the 5 to 3 exonuclease activity of DNA pol I, and the DNA ligase joins the Okazaki fragments. In eukaryotes, three DNA polymerases (alpha, delta, and epsilon) have been identified. DNA primase forms a permanent complex with DNA polymerase alpha. PCNA and RFC function as a clamp and a clamp loader. FEN 1 and RNase H1 remove the RNA from the Okazaki fragments and DNA ligase I joins the DNA.

## Genes
- Ga0102493_11933: DNA polymerase-3 subunit epsilon [K02342; EC 2.7.7.7]
- Ga0102493_112354: DNA polymerase-3 subunit alpha [K02337; EC 2.7.7.7]
- Ga0102493_112937: DNA polymerase-3 subunit gamma/tau [K02343; EC 2.7.7.7]
- Ga0102493_112508: DNA polymerase-3 subunit delta' [K02341; EC 2.7.7.7]
- Ga0102493_11792: DNA polymerase-3 subunit delta [K02340; EC 2.7.7.7]
- Ga0102493_112001: DNA polymerase-3 subunit chi [K02339; EC 2.7.7.7]
- Ga0102493_112302: DNA polymerase-3 subunit beta [K02338; EC 2.7.7.7]
- Ga0102493_111416: replicative DNA helicase [K02314; EC 5.6.2.3]
- Ga0102493_112616: DNA primase [K02316; EC 2.7.7.101]
- Ga0102493_11437: single-strand DNA-binding protein [K03111]
- Ga0102493_11241: ribonuclease HI [K03469; EC 3.1.26.4]
- Ga0102493_1165: ribonuclease HII [K03470; EC 3.1.26.4]
- Ga0102493_111283: DNA polymerase-1 [K02335; EC 2.7.7.7]
- Ga0102493_112319: DNA ligase (NAD+) [K01972; EC 6.5.1.2]
